Protoheme biosynthesis in Nocardioides marinus

Class: Porphyrin-containing compound metabolism. Proteins placed by automatic annotation (unreviewed entries).

Member: coproporphyrinogen III oxidase (coproporphyrin-forming) (EC 1.3.3.15). Genes: BKA05_000563 (A0A7Y9YB90)
  coproporphyrinogen III + 3 O2 = coproporphyrin III + 3 H2O2 [RHEA:43436]
Member: coproporphyrin ferrochelatase (EC 4.99.1.9). Genes: cpfC (BKA05_001560, A0A7Z0C1S6)
  Fe-coproporphyrin III + 2 H(+) = coproporphyrin III + Fe(2+) [RHEA:49572]
